L-homocysteine biosynthesis in Crystallibacter crystallopoietes

Class: Amino-acid biosynthesis. Proteins placed by automatic annotation (unreviewed entries).

Sub-pathway: L-homocysteine from S-adenosyl-L-homocysteine
Step 1 of 1: adenosylhomocysteinase (EC 3.13.2.1). Genes: ahcY (SAMN04489742_0654, A0A1H1A0A4)
  S-adenosyl-L-homocysteine + H2O = L-homocysteine + adenosine [RHEA:21708]
